Pyrimidine metabolism - Streptomyces durmitorensis
KEGG pathway sdur00240
Organism: Streptomyces durmitorensis (Prokaryotes > Bacteria > Actinomycetota > Streptomyces)
The steps and any description are KEGG's general ones. This genome's genes are matched to them by orthology.
Class: Metabolism > Nucleotide metabolism

[Pyrimidine deoxyribonucleotide biosynthesis, UDP => dTTP (module M00938, complete in this genome)]
1. UDP => dUDP. dUDP + Thioredoxin disulfide + H2O <=> Thioredoxin + UDP (R02018, EC 1.17.4.1). Catalysed by ribonucleoside-diphosphate reductase alpha chain: M4V62_12405, M4V62_15460; ribonucleoside-diphosphate reductase beta chain: M4V62_15465.
2. dUDP <=> dUTP. ATP + dUDP <=> ADP + dUTP (R02331, EC 2.7.4.6). Catalysed by nucleoside-diphosphate kinase: ndk (M4V62_27745).
3. dUTP => dUMP. dUTP + H2O <=> dUMP + Diphosphate (R02100, EC 3.6.1.23). Catalysed by dUTP diphosphatase: dut (M4V62_12105).
4. dUMP => dTMP. 5,10-Methylenetetrahydrofolate + dUMP + NADPH + H+ <=> Tetrahydrofolate + dTMP + NADP+ (R06613, EC 2.1.1.148). Catalysed by thymidylate synthase (FAD): thyX (M4V62_12735).
5. dTMP => dTDP. ATP + dTMP <=> ADP + dTDP (R02094, EC 2.7.4.9). Catalysed by dTMP kinase: tmk (M4V62_20265).
6. dTDP <=> dTTP. ATP + dTDP <=> ADP + dTTP (R02093, EC 2.7.4.6). Catalysed by nucleoside-diphosphate kinase: ndk.

[Pyrimidine ribonucleotide biosynthesis, UMP => UDP/UTP,CDP/CTP (module M00052, complete in this genome)]
1. UMP <=> UDP. ATP + UMP <=> ADP + UDP (R00158, EC 2.7.4.22). Catalysed by uridylate kinase: pyrH (M4V62_13310).
2. UDP <=> UTP. ATP + UDP <=> ADP + UTP (R00156, EC 2.7.4.6). Catalysed by nucleoside-diphosphate kinase: ndk.
3. UTP => CTP. ATP + UTP + Ammonia <=> ADP + Orthophosphate + CTP (R00571, EC 6.3.4.2). Catalysed by CTP synthase: M4V62_32680. Alternatively: ATP + UTP + L-Glutamine + H2O <=> ADP + Orthophosphate + CTP + L-Glutamate (R00573, EC 6.3.4.2). Catalysed by CTP synthase: M4V62_32680.
4. CTP <=> CDP. ATP + CDP <=> ADP + CTP (R00570, EC 2.7.4.6). Catalysed by nucleoside-diphosphate kinase: ndk.

[Deoxyribonucleotide biosynthesis, ADP/GDP/CDP/UDP => dATP/dGTP/dCTP/dUTP (module M00053, complete in this genome)]
1. ADP => dADP. dADP + Thioredoxin disulfide + H2O <=> Thioredoxin + ADP (R02017, EC 1.17.4.1). Catalysed by ribonucleoside-diphosphate reductase alpha chain: M4V62_12405, M4V62_15460; ribonucleoside-diphosphate reductase beta chain: M4V62_15465.
2. dADP => dATP. ATP + dADP <=> ADP + dATP (R01137, EC 2.7.4.6). Catalysed by nucleoside-diphosphate kinase: ndk.
3. New starting compound: GDP => dGDP. dGDP + Thioredoxin disulfide + H2O <=> GDP + Thioredoxin (R02019, EC 1.17.4.1). Catalysed by ribonucleoside-diphosphate reductase alpha chain: M4V62_12405, M4V62_15460; ribonucleoside-diphosphate reductase beta chain: M4V62_15465.
4. dGDP => dGTP. ATP + dGDP <=> ADP + dGTP (R01857, EC 2.7.4.6). Catalysed by nucleoside-diphosphate kinase: ndk.
5. New starting compound: CDP => dCDP. dCDP + Thioredoxin disulfide + H2O <=> Thioredoxin + CDP (R02024, EC 1.17.4.1). Catalysed by ribonucleoside-diphosphate reductase alpha chain: M4V62_12405, M4V62_15460; ribonucleoside-diphosphate reductase beta chain: M4V62_15465.
6. dCDP <=> dCTP. ATP + dCDP <=> ADP + dCTP (R02326, EC 2.7.4.6). Catalysed by nucleoside-diphosphate kinase: ndk.
7. New starting compound: UDP => dUDP. Reaction R02018 (M4V62_12405, M4V62_15460, M4V62_15465), as in step 1 of module M00938.
8. dUDP <=> dUTP. Reaction R02331 (ndk), as in step 2 of module M00938.

[De novo pyrimidine biosynthesis, glutamine (+ PRPP) => UMP (module M00051, partly present)]
1. L-Glutamine => Carbamoyl phosphate. 2 ATP + L-Glutamine + HCO3- + H2O <=> 2 ADP + Orthophosphate + L-Glutamate + Carbamoyl phosphate (R00575, EC 6.3.5.5). Catalysed by carbamoyl-phosphate synthase large subunit: carB (M4V62_34680); carbamoyl-phosphate synthase small subunit: carA (M4V62_34675).
2. Carbamoyl phosphate => N-Carbamoyl-L-aspartate. Carbamoyl phosphate + L-Aspartate <=> Orthophosphate + N-Carbamoyl-L-aspartate (R01397, EC 2.1.3.2). Catalysed by aspartate carbamoyltransferase catalytic subunit: M4V62_34660.
3. N-Carbamoyl-L-aspartate <=> (S)-Dihydroorotate. (S)-Dihydroorotate + H2O <=> N-Carbamoyl-L-aspartate (R01993, EC 3.5.2.3). Catalysed by dihydroorotase: M4V62_34665.
4. (S)-Dihydroorotate <=> Orotate. (S)-Dihydroorotate + Quinone <=> Orotate + Hydroquinone (R01868, EC 1.3.5.2). Catalysed by dihydroorotate dehydrogenase: M4V62_34685.
5. Orotate + 5-Phospho-alpha-D-ribose 1-diphosphate <=> Orotidine 5'-phosphate. Orotidine 5'-phosphate + Diphosphate <=> Orotate + 5-Phospho-alpha-D-ribose 1-diphosphate (R01870, EC 2.4.2.10). Catalysed by orotate phosphoribosyltransferase: pyrE (M4V62_20780).
6. Orotidine 5'-phosphate => UMP. Orotidine 5'-phosphate <=> UMP + CO2 (R00965, EC 4.1.1.23). Catalysed by orotidine-5'-phosphate decarboxylase: pyrF (M4V62_34690).

[Pyrimidine degradation, uracil => beta-alanine, thymine => 3-aminoisobutanoate (module M00046, partly present)]
1. Uracil <=> 5,6-Dihydrouracil. Reaction R00978 or R00977. No gene is listed for this step.
2. 5,6-Dihydrouracil <=> 3-Ureidopropionate. 5,6-Dihydrouracil + H2O <=> 3-Ureidopropionate (R02269, EC 3.5.2.2). Catalysed by dihydropyrimidinase: hydA (M4V62_09400).
3. 3-Ureidopropionate => beta-Alanine. 3-Ureidopropionate + H2O <=> beta-Alanine + CO2 + Ammonia (R00905, EC 3.5.1.6). Catalysed by beta-ureidopropionase: M4V62_09410; beta-ureidopropionase / N-carbamoyl-L-amino-acid hydrolase: M4V62_25245.
4. New starting compound: Thymine <=> (R)-5,6-Dihydrothymine. Reaction R01415 or R11026. No gene is listed for this step.
5. (R)-5,6-Dihydrothymine <=> (R)-3-Ureidoisobutyrate. (R)-5,6-Dihydrothymine + H2O <=> (R)-3-Ureidoisobutyrate (R03055, EC 3.5.2.2). Catalysed by dihydropyrimidinase: hydA.
6. (R)-3-Ureidoisobutyrate => (R)-3-Amino-2-methylpropanoate. (R)-3-Ureidoisobutyrate + H2O <=> (R)-3-Amino-2-methylpropanoate + CO2 + Ammonia (R04666, EC 3.5.1.6). Catalysed by beta-ureidopropionase: M4V62_09410; beta-ureidopropionase / N-carbamoyl-L-amino-acid hydrolase: M4V62_25245.

[Further reactions]
- 3-Oxopropanoate => 3-Hydroxypropanoate. 3-Hydroxypropanoate + NADP+ <=> 3-Oxopropanoate + NADPH + H+ (R09289, EC 1.1.1.-). Catalysed by 3-hydroxypropanoate dehydrogenase: M4V62_16530.
- Uracil => UMP. UMP + Diphosphate <=> Uracil + 5-Phospho-alpha-D-ribose 1-diphosphate (R00966, EC 2.4.2.9). Catalysed by uracil phosphoribosyltransferase: upp (M4V62_22330); pyrimidine operon attenuation protein / uracil phosphoribosyltransferase: pyrR (M4V62_34655).
- UMP => Uridine. UMP + H2O <=> Uridine + Orthophosphate (R00963, EC 3.1.3.5). Catalysed by 5'-nucleotidase: M4V62_22930; 5'-nucleotidase: M4V62_26600.
- Uridine => UMP. ATP + Uridine <=> ADP + UMP (R00964, EC 2.7.1.48). Catalysed by uridine kinase: M4V62_17185.
- Uracil <=> Pseudouridine 5'-phosphate. Uracil + D-Ribose 5-phosphate <=> Pseudouridine 5'-phosphate + H2O (R01055, EC 4.2.1.70). Catalysed by pseudouridylate synthase: M4V62_31525.
- Uridine => UMP. UTP + Uridine <=> UDP + UMP (R00967). Catalysed by uridine kinase: M4V62_17185.
- Uridine => UMP. GTP + Uridine <=> GDP + UMP (R00968, EC 2.7.1.48). Catalysed by uridine kinase: M4V62_17185.
- Uridine => UMP. ITP + Uridine <=> IDP + UMP (R00970). Catalysed by uridine kinase: M4V62_17185.
- Uridine <=> Uracil. Uridine + Orthophosphate <=> Uracil + alpha-D-Ribose 1-phosphate (R01876, EC 2.4.2.3). Catalysed by uridine phosphorylase: M4V62_33650.
- Uridine => UMP. dGTP + Uridine <=> dGDP + UMP (R01880). Catalysed by uridine kinase: M4V62_17185.
- Uridine => UMP. dTTP + Uridine <=> dTDP + UMP (R02097). Catalysed by uridine kinase: M4V62_17185.
- Uridine => UMP. dCTP + Uridine <=> dCDP + UMP (R02327). Catalysed by uridine kinase: M4V62_17185.
- Uridine => UMP. dUTP + Uridine <=> dUDP + UMP (R02332). Catalysed by uridine kinase: M4V62_17185.
- dUMP => dUDP. ATP + dUMP <=> ADP + dUDP (R02098, EC 2.7.4.9). Catalysed by dTMP kinase: tmk.
- dUMP => Deoxyuridine. dUMP + H2O <=> Deoxyuridine + Orthophosphate (R02102, EC 3.1.3.5). Catalysed by 5'-nucleotidase: M4V62_22930; 5'-nucleotidase: M4V62_26600.
- Deoxyuridine => dUMP. ATP + Deoxyuridine <=> ADP + dUMP (R02099, EC 2.7.1.21). Catalysed by thymidine kinase: M4V62_12185.
- Deoxyuridine <=> Uracil. Deoxyuridine + Orthophosphate <=> Uracil + 2-Deoxy-D-ribose 1-phosphate (R02484, EC 2.4.2.3, 2.4.2.4). Catalysed by uridine phosphorylase: M4V62_33650; thymidine phosphorylase: M4V62_17295.
- dTMP => Thymidine. dTMP + H2O <=> Thymidine + Orthophosphate (R01569, EC 3.1.3.5). Catalysed by 5'-nucleotidase: M4V62_22930; 5'-nucleotidase: M4V62_26600.
- Thymidine => dTMP. ATP + Thymidine <=> ADP + dTMP (R01567, EC 2.7.1.21). Catalysed by thymidine kinase: M4V62_12185.
- Thymidine <=> Thymine + 2-Deoxy-D-ribose 1-phosphate. Thymidine + Orthophosphate <=> Thymine + 2-Deoxy-D-ribose 1-phosphate (R01570, EC 2.4.2.4). Catalysed by thymidine phosphorylase: M4V62_17295.
- dTTP => dTMP. dTTP + H2O <=> dTMP + Diphosphate (R11323, EC 3.6.1.-). Catalysed by nucleoside triphosphate pyrophosphatase: M4V62_17095.
- UTP => UMP. UTP + H2O <=> UMP + Diphosphate (R00662, EC 3.6.1.-). Catalysed by nucleoside triphosphate pyrophosphatase: M4V62_17095.
- CTP => CMP. CTP + H2O <=> CMP + Diphosphate (R00515, EC 3.6.1.-). Catalysed by nucleoside triphosphate pyrophosphatase: M4V62_17095.
- Cytosine => Uracil. Cytosine + H2O <=> Uracil + Ammonia (R00974, EC 3.5.4.1). Catalysed by cytosine/creatinine deaminase: M4V62_37180, M4V62_18500; cytosine/creatinine deaminase: M4V62_19370.
- Cytidine => CMP. ATP + Cytidine <=> ADP + CMP (R00513, EC 2.7.1.48). Catalysed by uridine kinase: M4V62_17185.
- CMP => Cytidine. CMP + H2O <=> Cytidine + Orthophosphate (R00511, EC 3.1.3.5). Catalysed by 5'-nucleotidase: M4V62_22930; 5'-nucleotidase: M4V62_26600.
- Cytidine => CMP. UTP + Cytidine <=> UDP + CMP (R00516). Catalysed by uridine kinase: M4V62_17185.
- CMP <=> CDP. ATP + CMP <=> ADP + CDP (R00512, EC 2.7.4.25). Catalysed by CMP/dCMP kinase: cmk (M4V62_32770).
- dCMP => Deoxycytidine. dCMP + H2O <=> Deoxycytidine + Orthophosphate (R01664, EC 3.1.3.5). Catalysed by 5'-nucleotidase: M4V62_22930; 5'-nucleotidase: M4V62_26600.
- dCMP <=> dCDP. ATP + dCMP <=> ADP + dCDP (R01665, EC 2.7.4.25). Catalysed by CMP/dCMP kinase: cmk.
- 2'-Deoxy-5-hydroxymethylcytidine-5'-diphosphate => 2'-Deoxy-5-hydroxymethylcytidine-5'-triphosphate. 2'-Deoxy-5-hydroxymethylcytidine-5'-diphosphate + ATP <=> 2'-Deoxy-5-hydroxymethylcytidine-5'-triphosphate + ADP (R00139, EC 2.7.4.6). Catalysed by nucleoside-diphosphate kinase: ndk.
- Deoxycytidine => Deoxyuridine. Deoxycytidine + H2O <=> Deoxyuridine + Ammonia (R02485, EC 3.5.4.5). Catalysed by cytidine deaminase: M4V62_17300.
- dCTP => dUTP. dCTP + H2O <=> dUTP + Ammonia (R02325, EC 3.5.4.13). Catalysed by dCTP deaminase: dcd (M4V62_20940).
- Cytidine => CMP. GTP + Cytidine <=> GDP + CMP (R00517, EC 2.7.1.48). Catalysed by uridine kinase: M4V62_17185.
- Cytidine => CMP. dATP + Cytidine <=> dADP + CMP (R01548). Catalysed by uridine kinase: M4V62_17185.
- Cytidine => Uridine. Cytidine + H2O <=> Uridine + Ammonia (R01878, EC 3.5.4.5). Catalysed by cytidine deaminase: M4V62_17300.
- Cytidine => CMP. dGTP + Cytidine <=> dGDP + CMP (R02091). Catalysed by uridine kinase: M4V62_17185.
- Cytidine => CMP. dCTP + Cytidine <=> dCDP + CMP (R02371). Catalysed by uridine kinase: M4V62_17185.
- Cytidine => CMP. dUTP + Cytidine <=> dUDP + CMP (R02372). Catalysed by uridine kinase: M4V62_17185.
- 5-Methylcytosine => Thymine. 5-Methylcytosine + H2O <=> Thymine + Ammonia (R01411, EC 3.5.4.1). Catalysed by cytosine/creatinine deaminase: M4V62_37180, M4V62_18500; cytosine/creatinine deaminase: M4V62_19370.
- 2',3'-Cyclic UMP => 3'-UMP. 2',3'-Cyclic UMP + H2O <=> 3'-UMP (R03538, EC 3.1.4.16). Catalysed by 2',3'-cyclic-nucleotide 2'-phosphodiesterase / 3'-nucleotidase: M4V62_31120.
- 3'-UMP => Uridine. 3'-UMP + H2O <=> Uridine + Orthophosphate (R01877, EC 3.1.3.6). Catalysed by 2',3'-cyclic-nucleotide 2'-phosphodiesterase / 3'-nucleotidase: M4V62_31120.
- 2',3'-Cyclic CMP => 3'-CMP. 2',3'-Cyclic CMP + H2O <=> 3'-CMP (R03929, EC 3.1.4.16). Catalysed by 2',3'-cyclic-nucleotide 2'-phosphodiesterase / 3'-nucleotidase: M4V62_31120.
- 3'-CMP => Cytidine. 3'-CMP + H2O <=> Cytidine + Orthophosphate (R02370, EC 3.1.3.6). Catalysed by 2',3'-cyclic-nucleotide 2'-phosphodiesterase / 3'-nucleotidase: M4V62_31120.

[Compounds on the reference map, across all species]
UDP; DNA; RNA; CMP; CTP; L-Glutamine; UTP; Urea; beta-Alanine; UMP; Uracil; CDP; 5-Phospho-alpha-D-ribose 1-diphosphate; Carbamoyl phosphate; Thymine; Thymidine; 3-Oxopropanoate; dCMP; Orotate; Uridine; (S)-Dihydroorotate; dTDP; dTMP; dUMP; Cytosine; Malonate; 5,6-Dihydrouracil; N-Carbamoyl-L-aspartate; dCTP; dTTP; dUTP; Cytidine; Deoxyuridine; 2-Deoxy-D-ribose 1-phosphate; dCDP; Barbiturate; Deoxycytidine; 3',5'-Cyclic CMP; 3-Hydroxypropanoate; Orotidine 5'-phosphate; Pseudouridine 5'-phosphate; (R)-3-Amino-2-methylpropanoate; dUDP; 3'-UMP; Carbamate; Pseudouridine; Methylmalonate; 2',3'-Cyclic CMP; 2',3'-Cyclic UMP; 5-Methylcytosine; 3-Ureidopropionate; 5-Hydroxymethyldeoxycytidylate; 5-Methylbarbiturate; 3'-CMP; P1,P4-Bis(5'-uridyl) tetraphosphate; 2'-Deoxy-5-hydroxymethylcytidine-5'-diphosphate; 2'-Deoxy-5-hydroxymethylcytidine-5'-triphosphate; 3-Oxo-3-ureidopropanoate; (Z)-3-Ureidoacrylate peracid; (Z)-3-Peroxyaminoacrylate; Aminoacrylate; Ureidoacrylate; 3-Oxo-3-ureidoisobutyrate; (R)-5,6-Dihydrothymine; (R)-3-Ureidoisobutyrate; 3',5'-Cyclic UMP

[Modules complete in this genome]
- Pyrimidine ribonucleotide biosynthesis, UMP => UDP/UTP,CDP/CTP (M00052)
- Deoxyribonucleotide biosynthesis, ADP/GDP/CDP/UDP => dATP/dGTP/dCTP/dUTP (M00053)
- Pyrimidine deoxyribonucleotide biosynthesis, UDP => dTTP (M00938)

[Related pathways]
- Pentose phosphate pathway; Arginine biosynthesis; Alanine, aspartate and glutamate metabolism; Valine, leucine and isoleucine degradation; beta-Alanine metabolism
